Molybdopterin biosynthesis in Helicobacter anseris

Class: Cofactor biosynthesis. Proteins placed by automatic annotation (unreviewed entries).

Member: molybdopterin synthase (EC 2.8.1.12). Genes: CQA57_01990 (A0A3D8J9U4)
  2 [molybdopterin-synthase sulfur-carrier protein]-C-terminal-Gly-aminoethanethioate + cyclic pyranopterin phosphate + H2O = molybdopterin + 2 [molybdopterin-synthase sulfur-carrier protein]-C-terminal Gly-Gly + 2 H(+) [RHEA:26333]
Member: molybdopterin adenylyltransferase (EC 2.7.7.75). Genes: CQA57_01980 (A0A3D8JBK1)
  molybdopterin + ATP + H(+) = adenylyl-molybdopterin + diphosphate [RHEA:31331]
Member: molybdopterin molybdotransferase (EC 2.10.1.1). Genes: CQA57_06030 (A0A3D8J664), CQA57_02000 (A0A3D8JAT0)
  adenylyl-molybdopterin + molybdate = Mo-molybdopterin + AMP + H(+) [RHEA:35047]
Member: GTP 3',8-cyclase (EC 4.1.99.22). Genes: moaA (CQA57_03285, A0A3D8JB86)
  GTP + AH2 + S-adenosyl-L-methionine = (8S)-3',8-cyclo-7,8-dihydroguanosine 5'-triphosphate + 5'-deoxyadenosine + L-methionine + A + H(+) [RHEA:49576]
Member: cyclic pyranopterin monophosphate synthase (EC 4.6.1.17). Genes: moaC (CQA57_01975, A0A3D8JAE7)
  (8S)-3',8-cyclo-7,8-dihydroguanosine 5'-triphosphate = cyclic pyranopterin phosphate + diphosphate [RHEA:49580]
